MapMan bin: Cell wall organisation > pectin
Species: Carpinus fangiana
Database: MapMan bin assignment (PLAZA 5.0)
Identifier: 21.3
Parent bin: Cell wall organisation
Child terms with annotated genes: Cell wall organisation > pectin > homogalacturonan (46); Cell wall organisation > pectin > rhamnogalacturonan I (33); Cell wall organisation > pectin > rhamnogalacturonan II (4); Cell wall organisation > pectin > xylogalacturonan (9); Cell wall organisation > pectin > modification and degradation (22)

Cell wall organisation > pectin > homogalacturonan (46):
Cfa016225, Cfa002825, Cfa013612, Cfa006782, Cfa004198, Cfa018173, Cfa003460, Cfa003461, Cfa006655, Cfa015426, Cfa007587, Cfa014360, Cfa003167, Cfa008195, Cfa010433, Cfa006942, Cfa022498, Cfa002943, Cfa002932, Cfa006761, Cfa014919, Cfa005768, Cfa001819, Cfa004836, Cfa006656,
Cfa002942, Cfa004986, Cfa002930, Cfa015308, Cfa005885, Cfa005771, Cfa005887, Cfa012718, Cfa005886, Cfa020214, Cfa002828, Cfa004750, Cfa008550, Cfa002931, Cfa004851, Cfa006264, Cfa011192, Cfa008196, Cfa008197, Cfa014988, Cfa016975

Cell wall organisation > pectin > rhamnogalacturonan I (33):
Cfa008844, Cfa011335, Cfa015486, Cfa002960, Cfa005064, Cfa014949, Cfa015914, Cfa013832, Cfa003590, Cfa017440, Cfa003087, Cfa001160, Cfa007700, Cfa004631, Cfa006827, Cfa003089, Cfa013915, Cfa008935, Cfa003578, Cfa020585, Cfa017743, Cfa016500, Cfa005235, Cfa000467, Cfa013886,
Cfa006919, Cfa011332, Cfa015599, Cfa014162, Cfa019926, Cfa000702, Cfa011334, Cfa005815

Cell wall organisation > pectin > rhamnogalacturonan II (4):
- Cfa000456
- Cfa002439
- Cfa020378
- Cfa020596

Cell wall organisation > pectin > xylogalacturonan (9):
- Cfa002245
- Cfa002298
- Cfa006275
- Cfa006276
- Cfa008051
- Cfa013125
- Cfa013126
- Cfa016501
- Cfa016503

Cell wall organisation > pectin > modification and degradation (22):
Cfa000184, Cfa002540, Cfa004397, Cfa004924, Cfa007308, Cfa007409, Cfa009026, Cfa009145, Cfa009188, Cfa009266, Cfa010773, Cfa012172, Cfa012634, Cfa016836, Cfa017385, Cfa017646, Cfa018985, Cfa019103, Cfa019272, Cfa019538, Cfa019539, Cfa022707
